Pathway: Terpenoid backbone biosynthesis - Tessaracoccus sp. T2.5-30
KEGG pathway tez00900
Organism: Tessaracoccus sp. T2.5-30 (Prokaryotes > Bacteria > Actinomycetota > Tessaracoccus)
Derived from the reference map by orthology, which does not show that the pathway is active here.
Class: Metabolism > Metabolism of terpenoids and polyketides

Terpenoids, also known as isoprenoids, are a large class of natural products consisting of isoprene (C5) units. There are two biosynthetic pathways, the mevalonate pathway and the non-mevalonate pathway or the MEP/DOXP pathway, for the terpenoid building blocks: isopentenyl diphosphate (IPP) and dimethylallyl diphosphate (DMAPP). The action of prenyltransferases then generates higher-order building blocks: geranyl diphosphate (GPP), farsenyl diphosphate (FPP), and geranylgeranyl diphosphate (GGPP), which are the precursors of monoterpenoids (C10), sesquiterpenoids (C15), and diterpenoids (C20), respectively. Condensation of these building blocks gives rise to the precursors of sterols (C30) and carotenoids (C40). The MEP/DOXP pathway is absent in higher animals and fungi, but in green plants the MEP/DOXP and mevalonate pathways co-exist in separate cellular compartments. The MEP/DOXP pathway, operating in the plastids, is responsible for the formation of essential oil monoterpenes and linalyl acetate, some sesquiterpenes, diterpenes, and carotenoids and phytol. The mevalonate pathway, operating in the cytosol, gives rise to triterpenes, sterols, and most sesquiterpenes.

C5 isoprenoid biosynthesis, non-mevalonate pathway (module M00096, partly present)
Step 1: D-Glyceraldehyde 3-phosphate + Pyruvate <=> 1-Deoxy-D-xylulose 5-phosphate. Pyruvate + D-Glyceraldehyde 3-phosphate <=> 1-Deoxy-D-xylulose 5-phosphate + CO2 (R05636, EC 2.2.1.7). Catalysed by 1-deoxy-D-xylulose-5-phosphate synthase: BKM78_00365.
Step 2: 1-Deoxy-D-xylulose 5-phosphate => 2-C-Methyl-D-erythritol 4-phosphate. 2-C-Methyl-D-erythritol 4-phosphate + NADP+ <=> 1-Deoxy-D-xylulose 5-phosphate + NADPH + H+ (R05688, EC 1.1.1.267). Catalysed by 1-deoxy-D-xylulose-5-phosphate reductoisomerase: BKM78_13505.
Step 3: 2-C-Methyl-D-erythritol 4-phosphate => 4-(Cytidine 5'-diphospho)-2-C-methyl-D-erythritol. 2-C-Methyl-D-erythritol 4-phosphate + CTP <=> 4-(Cytidine 5'-diphospho)-2-C-methyl-D-erythritol + Diphosphate (R05633, EC 2.7.7.60). Catalysed by 2-C-methyl-D-erythritol 4-phosphate cytidylyltransferase: BKM78_05295.
Step 4: 4-(Cytidine 5'-diphospho)-2-C-methyl-D-erythritol => 2-Phospho-4-(cytidine 5'-diphospho)-2-C-methyl-D-erythritol. 4-(Cytidine 5'-diphospho)-2-C-methyl-D-erythritol + ATP <=> 2-Phospho-4-(cytidine 5'-diphospho)-2-C-methyl-D-erythritol + ADP (R05634, EC 2.7.1.148). Catalysed by 4-diphosphocytidyl-2-C-methyl-D-erythritol kinase: BKM78_04930.
Step 5: 2-Phospho-4-(cytidine 5'-diphospho)-2-C-methyl-D-erythritol => 2-C-Methyl-D-erythritol 2,4-cyclodiphosphate. 2-Phospho-4-(cytidine 5'-diphospho)-2-C-methyl-D-erythritol <=> 2-C-Methyl-D-erythritol 2,4-cyclodiphosphate + CMP (R05637, EC 4.6.1.12). Catalysed by 2-C-methyl-D-erythritol 2,4-cyclodiphosphate synthase: BKM78_05290.
Step 6: 2-C-Methyl-D-erythritol 2,4-cyclodiphosphate => 1-Hydroxy-2-methyl-2-butenyl 4-diphosphate. 2-C-Methyl-D-erythritol 2,4-cyclodiphosphate + 2 Reduced ferredoxin <=> 1-Hydroxy-2-methyl-2-butenyl 4-diphosphate + H2O + 2 Oxidized ferredoxin (R08689, EC 1.17.7.1). Catalysed by (E)-4-hydroxy-3-methylbut-2-enyl-diphosphate synthase: BKM78_13515. Alternatively: 1-Hydroxy-2-methyl-2-butenyl 4-diphosphate + H2O + Oxidized flavodoxin <=> 2-C-Methyl-D-erythritol 2,4-cyclodiphosphate + Reduced flavodoxin (R10859, EC 1.17.7.3). Catalysed by (E)-4-hydroxy-3-methylbut-2-enyl-diphosphate synthase: BKM78_13515.
Step 7: 1-Hydroxy-2-methyl-2-butenyl 4-diphosphate => Isopentenyl diphosphate. 1-Hydroxy-2-methyl-2-butenyl 4-diphosphate + 2 Reduced ferredoxin + 2 H+ <=> Isopentenyl diphosphate + 2 Oxidized ferredoxin + H2O (R05884, EC 1.17.7.4). Catalysed by 4-hydroxy-3-methylbut-2-en-1-yl diphosphate reductase: BKM78_04585.
Step 8: Isopentenyl diphosphate <=> Dimethylallyl diphosphate. Reaction R01123. No gene is listed for this step.

C10-C20 isoprenoid biosynthesis, bacteria (module M00364, partly present)
Step 1: Dimethylallyl diphosphate + Isopentenyl diphosphate => Geranyl diphosphate. Dimethylallyl diphosphate + Isopentenyl diphosphate <=> Diphosphate + Geranyl diphosphate (R01658, EC 2.5.1.1). Catalysed by geranylgeranyl diphosphate synthase, type I: BKM78_12580, BKM78_12835.
Step 2: Geranyl diphosphate + Isopentenyl diphosphate => trans,trans-Farnesyl diphosphate. Geranyl diphosphate + Isopentenyl diphosphate <=> Diphosphate + trans,trans-Farnesyl diphosphate (R02003, EC 2.5.1.10). Catalysed by geranylgeranyl diphosphate synthase, type I: BKM78_12580, BKM78_12835.
Step 3: trans,trans-Farnesyl diphosphate + Isopentenyl diphosphate => Geranylgeranyl diphosphate. trans,trans-Farnesyl diphosphate + Isopentenyl diphosphate <=> Diphosphate + Geranylgeranyl diphosphate (R02061, EC 2.5.1.29). Catalysed by geranylgeranyl diphosphate synthase, type I: BKM78_12580, BKM78_12835.

Further reactions
- Acetyl-CoA <=> Acetoacetyl-CoA. 2 Acetyl-CoA <=> CoA + Acetoacetyl-CoA (R00238, EC 2.3.1.9). Catalysed by acetyl-CoA C-acetyltransferase: BKM78_11280.
- Geranyl diphosphate + Isopentenyl diphosphate => 2-cis,6-trans-Farnesyl diphosphate. Geranyl diphosphate + Isopentenyl diphosphate <=> 2-cis,6-trans-Farnesyl diphosphate + Diphosphate (R08528, EC 2.5.1.68). Catalysed by short-chain Z-isoprenyl diphosphate synthase: BKM78_04610.
- 1-Hydroxy-2-methyl-2-butenyl 4-diphosphate => Dimethylallyl diphosphate. Dimethylallyl diphosphate + 2 Oxidized ferredoxin + H2O <=> 1-Hydroxy-2-methyl-2-butenyl 4-diphosphate + 2 Reduced ferredoxin + 2 H+ (R08210, EC 1.17.7.4). Catalysed by 4-hydroxy-3-methylbut-2-en-1-yl diphosphate reductase: BKM78_04585.

Compounds on the reference map, across all species
Pyruvate; Acetyl-CoA; D-Glyceraldehyde 3-phosphate; Isopentenyl diphosphate; Dimethylallyl diphosphate; Acetoacetyl-CoA; Geranyl diphosphate; Geranylgeranyl diphosphate; (S)-3-Hydroxy-3-methylglutaryl-CoA; (R)-Mevalonate; trans,trans-Farnesyl diphosphate; (R)-5-Phosphomevalonate; (2E,6E)-Farnesol; (R)-5-Diphosphomevalonate; all-trans-Hexaprenyl diphosphate; cis-1,4-Polyisoprene; 2-trans,6-trans-Farnesal; all-trans-Nonaprenyl diphosphate; all-trans-Octaprenyl diphosphate; all-trans-Heptaprenyl diphosphate; Protein C-terminal S-farnesyl-L-cysteine; di-trans,poly-cis-Undecaprenyl diphosphate; Protein C-terminal S-farnesyl-L-cysteine methyl ester; Phytyl diphosphate; ditrans,polycis-Polyprenyl diphosphate; Polyprenol; 2-C-Methyl-D-erythritol 4-phosphate; 4-(Cytidine 5'-diphospho)-2-C-methyl-D-erythritol; 2-Phospho-4-(cytidine 5'-diphospho)-2-C-methyl-D-erythritol; 1-Deoxy-D-xylulose 5-phosphate; 2-C-Methyl-D-erythritol 2,4-cyclodiphosphate; 1-Hydroxy-2-methyl-2-butenyl 4-diphosphate; Isoprene; 2-cis,6-trans-Farnesyl diphosphate; all-trans-Decaprenyl diphosphate; trans,octacis-Decaprenyl diphosphate; Farnesylcysteine; 2-cis,6-cis-Farnesyl diphosphate; tritrans,heptacis-Undecaprenyl diphosphate; trans,polycis-Polyprenyl diphosphate; S-Farnesyl protein; trans,trans-Farnesyl phosphate; Isopentenyl phosphate; (R)-Mevalonate 3-phosphate; (R)-Mevalonate 3,5-bisphosphate; trans-Anhydromevalonate 5-phosphate

Related pathways
- Glycolysis / Gluconeogenesis; Ubiquinone and other terpenoid-quinone biosynthesis; Cysteine and methionine metabolism; Carotenoid biosynthesis
